DNA replication - Salmonella sp. SSDFZ69
KEGG pathway salz03030
Organism: Salmonella sp. SSDFZ69 (Prokaryotes > Bacteria > Enterobacteria > Salmonella)
Projected from a reference pathway through KEGG orthologs, so not all of it need apply to this organism.
Class: Genetic Information Processing > Replication and repair

[Genes]
* EOS98_09730: DNA polymerase III subunit theta [K02345; EC 2.7.7.7]
* EOS98_17885: DNA polymerase III subunit epsilon [K02342; EC 2.7.7.7]
* EOS98_18050: DNA polymerase III subunit alpha [K02337; EC 2.7.7.7]
* EOS98_16680: DNA polymerase III subunit gamma/tau [K02343; EC 2.7.7.7]
* EOS98_13545: DNA polymerase III subunit delta' [K02341; EC 2.7.7.7]
* EOS98_15890: DNA polymerase III subunit delta [K02340; EC 2.7.7.7]
* EOS98_19465: DNA polymerase III subunit psi [K02344; EC 2.7.7.7]
* EOS98_19845: DNA polymerase III subunit chi [K02339; EC 2.7.7.7]
* EOS98_00010: DNA polymerase III subunit beta [K02338; EC 2.7.7.7]
* dnaB (EOS98_21090): replicative DNA helicase DnaB [K02314; EC 5.6.2.3]
* EOS98_03255: DNA primase [K02316; EC 2.7.7.101]
* EOS98_21040: single-stranded DNA-binding protein SSB1 [K03111]
* EOS98_17890: ribonuclease HI [K03469; EC 3.1.26.4]
* EOS98_18055: ribonuclease HII [K03470; EC 3.1.26.4]
* polA (EOS98_22330): DNA polymerase I [K02335; EC 2.7.7.7]
* ligB (EOS98_00530): NAD-dependent DNA ligase LigB [K01972; EC 6.5.1.2]
* ligA (EOS98_06830): NAD-dependent DNA ligase LigA [K01972; EC 6.5.1.2]
